# Phosphonate and phosphinate metabolism - Cruoricaptor ignavus
KEGG pathway civ00440
Organism: Cruoricaptor ignavus (Prokaryotes > Bacteria > Bacteroidota > Cruoricaptor)
Projected from a reference pathway through KEGG orthologs, so not all of it need apply to this organism.
Only part of this genome's gene assignments is listed here.
Class: Metabolism > Metabolism of other amino acids

[Reactions]
  alpha-D-Ribose 1,2-cyclic phosphate 5-phosphate => D-Ribose 1,5-bisphosphate. alpha-D-Ribose 1,2-cyclic phosphate 5-phosphate + H2O <=> D-Ribose 1,5-bisphosphate (R10205, EC 3.1.4.55). Catalysed by phosphoribosyl 1,2-cyclic phosphate phosphodiesterase: IMZ16_02605.
